Galactose metabolism - Parabacteroides sp. CT06
KEGG pathway parc00052
Organism: Parabacteroides sp. CT06 (Prokaryotes > Bacteria > Bacteroidota > Parabacteroides)
Genes are placed on KEGG's reference pathway by orthology. The organism may not use every step.
Class: Metabolism > Carbohydrate metabolism

UDP-Galf biosynthesis, UDP-Glc => UDP-Galf (module M01004, complete in this genome)
Step 1: UDP-glucose <=> UDP-alpha-D-galactose (R00291, EC 5.1.3.2). Catalysed by UDP-glucose 4-epimerase: CI960_06775, galE (CI960_12455).
Step 2: UDP-alpha-D-galactose <=> UDP-alpha-D-galactofuranose (R00505, EC 5.4.99.9). Catalysed by UDP-galactopyranose mutase: glf (CI960_05000).

Galactose degradation, Leloir pathway, galactose => alpha-D-glucose-1P (module M00632, partly present)
Step 1: D-Galactose <=> alpha-D-Galactose (R10619, EC 5.1.3.3). Catalysed by aldose 1-epimerase: CI960_01890, CI960_06320.
Step 2: alpha-D-Galactose => alpha-D-Galactose 1-phosphate. ATP + alpha-D-Galactose <=> ADP + alpha-D-Galactose 1-phosphate (R01092, EC 2.7.1.6). Catalysed by galactokinase: galK (CI960_06310).
Step 3: alpha-D-Galactose 1-phosphate + UDP-glucose <=> UDP-alpha-D-galactose + D-Glucose 1-phosphate. Reaction R00955. No gene is listed for this step.
Step 4: UDP-alpha-D-galactose <=> UDP-glucose. Reaction R00291 (CI960_06775, galE), as in step 1 of module M01004.

Further reactions
  D-Tagatose 6-phosphate <=> D-Tagatose 1,6-bisphosphate. D-Tagatose 6-phosphate + ATP <=> D-Tagatose 1,6-bisphosphate + ADP (R03236, EC 2.7.1.11). Catalysed by 6-phosphofructokinase 1: pfkA (CI960_00605), pfkA (CI960_01845); ATP-dependent phosphofructokinase / diphosphate-dependent phosphofructokinase: CI960_20400.
  D-Tagatose 6-phosphate <=> D-Tagatose 1,6-bisphosphate. CTP + D-Tagatose 6-phosphate <=> CDP + D-Tagatose 1,6-bisphosphate (R03237, EC 2.7.1.11). Catalysed by 6-phosphofructokinase 1: pfkA.
  D-Tagatose 6-phosphate <=> D-Tagatose 1,6-bisphosphate. UTP + D-Tagatose 6-phosphate <=> UDP + D-Tagatose 1,6-bisphosphate (R03238, EC 2.7.1.11). Catalysed by 6-phosphofructokinase 1: pfkA.
  D-Tagatose 6-phosphate <=> D-Tagatose 1,6-bisphosphate. ITP + D-Tagatose 6-phosphate <=> IDP + D-Tagatose 1,6-bisphosphate (R03239, EC 2.7.1.11). Catalysed by 6-phosphofructokinase 1: pfkA.
  Lactose => alpha-D-Glucose + D-Galactose. Lactose + H2O <=> alpha-D-Glucose + D-Galactose (R01678, EC 3.2.1.23). Catalysed by beta-galactosidase: CI960_04560, CI960_14985, CI960_08630, CI960_21710.
  alpha-D-Glucose <=> alpha-D-Glucose 6-phosphate. ATP + alpha-D-Glucose <=> ADP + alpha-D-Glucose 6-phosphate (R01786, EC 2.7.1.1, 2.7.1.2). Catalysed by hexokinase: CI960_09965; glucokinase: CI960_01060, CI960_06515, CI960_20625, CI960_14415, CI960_05545.
  Galactan => D-Galactose. Galactan + H2O <=> D-Galactose + Galactan (R01105, EC 3.2.1.23). Catalysed by beta-galactosidase: CI960_04560, CI960_14985, CI960_08630, CI960_21710.
  alpha-D-Galactosyl-(1->3)-1D-myo-inositol <=> D-Galactose + myo-Inositol. alpha-D-Galactosyl-(1->3)-1D-myo-inositol + H2O <=> myo-Inositol + D-Galactose (R01194, EC 3.2.1.22). Catalysed by alpha-galactosidase: CI960_03555, CI960_12805.
  Raffinose => Sucrose. Raffinose + H2O <=> D-Galactose + Sucrose (R01103, EC 3.2.1.22). Catalysed by alpha-galactosidase: CI960_03555, CI960_12805.
  Sucrose => D-Glucose + D-Fructose. Sucrose + H2O <=> D-Fructose + D-Glucose (R00801, EC 3.2.1.10, 3.2.1.20). Catalysed by oligo-1,6-glucosidase: CI960_08345; alpha-glucosidase: CI960_20635, CI960_12325, CI960_00820.
  Melibiose => D-Galactose + D-Glucose. Melibiose + H2O <=> D-Galactose + D-Glucose (R01101, EC 3.2.1.22). Catalysed by alpha-galactosidase: CI960_03555, CI960_12805.
  Stachyose => D-Galactose + Raffinose. Stachyose + H2O <=> Raffinose + D-Galactose (R03634, EC 3.2.1.22). Catalysed by alpha-galactosidase: CI960_03555, CI960_12805.
  D-Gal alpha 1->6D-Gal alpha 1->6D-Glucose => Melibiose + D-Galactose. D-Gal alpha 1->6D-Gal alpha 1->6D-Glucose + H2O <=> D-Galactose + Melibiose (R05549, EC 3.2.1.22). Catalysed by alpha-galactosidase: CI960_03555, CI960_12805.
  D-Glucose 1-phosphate <=> alpha-D-Glucose 6-phosphate (R00959, EC 5.4.2.2). Catalysed by phosphoglucomutase: CI960_16915.
  3-beta-D-Galactosyl-sn-glycerol <=> Glycerol + D-Galactose. 3-beta-D-Galactosyl-sn-glycerol + H2O <=> D-Galactose + Glycerol (R01104, EC 3.2.1.22). Catalysed by alpha-galactosidase: CI960_03555, CI960_12805.
  Epimelibiose <=> D-Mannose + D-Galactose. Epimelibiose + H2O <=> D-Mannose + D-Galactose (R01329, EC 3.2.1.22). Catalysed by alpha-galactosidase: CI960_03555, CI960_12805.
  Melibiitol <=> D-Sorbitol + D-Galactose. Melibiitol + H2O <=> D-Sorbitol + D-Galactose (R02926, EC 3.2.1.22). Catalysed by alpha-galactosidase: CI960_03555, CI960_12805.

Modules complete in this genome
  UDP-Galf biosynthesis, UDP-Glc => UDP-Galf (M01004)
